Glycogen biosynthesis in Mesobacillus selenatarsenatis SF-1

Class: Glycan biosynthesis. Proteins placed by automatic annotation (unreviewed entries).

Member: starch synthase (EC 2.4.1.21). Genes: glgA (SAMD00020551_4627, A0A0A8X909)
  [(1->4)-alpha-D-glucosyl](n) + ADP-alpha-D-glucose = [(1->4)-alpha-D-glucosyl](n+1) + ADP + H(+) [RHEA:18189]
Other members. Genes: glgB (SAMD00020551_4624, A0A0A8XBP9)
